Threonine biosynthesis in Caldisphaera lagunensis DSM 15908

Genome GCF_000317795.1 (Crenarchaeota); 2 of 3 orthologous groups present.

- ThrB, Homoserine kinase (COG0083; EC 2.7.1.39): CALAG_RS04860 (WP_015232620.1, 318 aa)
- ThrC, Threonine synthase (COG0498; EC 4.2.3.1): CALAG_RS03425 (WP_015232348.1, 377 aa), CALAG_RS04355 (WP_157463194.1, 333 aa), CALAG_RS04895 (WP_015232626.1, 394 aa)
Not found in this genome: SrkA (COG2334)
